# Valine, leucine and isoleucine biosynthesis - Psychroflexus sp. ALD_RP9
KEGG pathway psyd00290
Organism: Psychroflexus sp. ALD_RP9 (Prokaryotes > Bacteria > Bacteroidota > Psychroflexus)
The steps and any description are KEGG's general ones. This genome's genes are matched to them by orthology.
Only part of this genome's gene assignments is listed here.
Class: Metabolism > Amino acid metabolism

Reactions:
3-Methyl-2-oxobutanoic acid => L-Valine. L-Valine + 2-Oxoglutarate <=> 3-Methyl-2-oxobutanoic acid + L-Glutamate (R01214, EC 2.6.1.42). Catalysed by branched-chain amino acid aminotransferase: IMZ30_01000, IMZ30_08120.
(S)-3-Methyl-2-oxopentanoic acid => L-Isoleucine. L-Isoleucine + 2-Oxoglutarate <=> (S)-3-Methyl-2-oxopentanoic acid + L-Glutamate (R02199, EC 2.6.1.42). Catalysed by branched-chain amino acid aminotransferase: IMZ30_01000, IMZ30_08120.
L-Leucine <=> 4-Methyl-2-oxopentanoate. L-Leucine + 2-Oxoglutarate <=> 4-Methyl-2-oxopentanoate + L-Glutamate (R01090, EC 2.6.1.42). Catalysed by branched-chain amino acid aminotransferase: IMZ30_01000, IMZ30_08120.
